Regulon: LOC105041920 targets (part 4 of 5)
Species: Elaeis guineensis
Database: PlantRegMap
Product: protein Barley B recombinant
Method: promoter scan with the factor's binding motif, no further support

Genes with the motif in their promoter, continued:
LOC105047169 LOC105041906 LOC105055555 LOC105039509 LOC105039505 LOC105039229 LOC105034936 LOC105052658 LOC105032217 LOC105056447 LOC105054112 LOC105038428 LOC105053257 LOC105057004 LOC105058004 LOC105046992 LOC105052157 LOC105036831 LOC105046278 LOC105050619 LOC105048213 LOC105045446 LOC105046145 LOC105055588 LOC105038839
LOC105055785 LOC105055878 LOC105046819 LOC105050336 LOC105044661 LOC105056692 LOC105051061 LOC105039482 LOC105051521 LOC105055982 LOC105050320 LOC105057337 LOC105044983 LOC105061070 LOC105054871 LOC105061420 LOC105032743 LOC105045408 LOC105044857 LOC105037884 LOC105058534 LOC105058716 LOC105034970 LOC105040306 LOC105041202
LOC105052125 LOC105044025 LOC105055164 LOC105053111 LOC105038022 LOC105052642 LOC105058846 LOC105033614 LOC105038294 LOC105032362 LOC105056665 LOC105043069 LOC105057185 LOC105036984 LOC105058393 LOC105052359 LOC105050799 LOC105057827 LOC105060916 LOC105033041 LOC105049573 LOC105031991 LOC105057899 LOC105054303 LOC105050696
LOC105060538 LOC105053303 LOC105050047 LOC105061039 LOC105047887 LOC105058718 LOC105049451 LOC105046280 LOC105060320 LOC105036614 LOC105046034 LOC105055177 LOC105058556 LOC105043227 LOC105060207 LOC105043996 LOC105032131 LOC105035062 LOC105052274 LOC105046534 LOC105052232 LOC105034029 LOC105049310 LOC105043215 LOC105038280
LOC105059073 LOC105042944 LOC105032073 LOC105053569 LOC105056600 LOC105051068 LOC105043663 LOC105060533 LOC105046187 LOC105048080 LOC105053903 LOC105040477 LOC105032325 LOC105040824 LOC105034965 LOC105035541 LOC105047079 LOC105043503 LOC105041478 LOC105055615 LOC105053049 LOC105037989 LOC105060303 LOC105037910 LOC105043596
LOC105046568 LOC105032401 LOC105037776 LOC105041638 LOC105038220 LOC105059465 LOC105035602 LOC105059439 LOC105061339 LOC105035587 LOC105054049 LOC105057430 LOC105039326 LOC105045716 LOC105047590 LOC105055678 LOC105038548 LOC105044007 LOC105052788 LOC105052100 LOC105056323 LOC105044494 LOC105039495 LOC105058624 LOC105048798
LOC105040308 LOC105059745 LOC105038816 LOC105034111 LOC105057416 LOC105060063 LOC105047624 LOC105035618 LOC105038185 LOC105033693 LOC105042547 LOC105037183 LOC105046950 LOC105056591 LOC105046304 LOC105046346 LOC105047309 LOC105042351 LOC105053167 LOC105037274 LOC105034836 LOC105039964 LOC105035206 LOC105054213 LOC105061481
LOC105039856 LOC105053650 LOC105056610 LOC105039838 LOC105060707 LOC105045398 LOC105056150 LOC105046577 LOC105049843 LOC105046050 LOC105060128 LOC105035393 LOC105043443 LOC105044201 LOC105049430 LOC105045725 LOC105040653 LOC105045832 LOC105039394 LOC105044660 LOC105049021 LOC105038798 LOC105059669 LOC105048234 LOC105035173
LOC105058622 LOC105036990 LOC105042099 LOC105051488 LOC105044805 LOC105049560 LOC105049124 LOC105057591 LOC105042527 LOC105050594 LOC105041664 LOC105049980 LOC105042264 LOC105061508 LOC105049641 LOC105058274 TRNAE-CUC LOC105060017 LOC105041901 LOC105042291 LOC105052486 LOC105059815 LOC105033126 LOC105055014 LOC105046051
LOC105040111 LOC105059098 LOC105048819 LOC105057070 LOC105052782 LOC105044410 LOC105041944 LOC105034953 LOC105038388 LOC105055008 LOC105037525 LOC105034863 LOC105050810 LOC105034456 LOC105035466 LOC105051334 LOC105038146 LOC105050601 LOC105048928 LOC105046775 LOC105045933 LOC105046483 LOC105058048 LOC105052653 LOC105045251
LOC105047995 LOC105037451 LOC105046140 LOC105051661 LOC105052850 LOC105042911 LOC105036835 LOC105042008 LOC105058215 LOC105039005 LOC105059613 LOC105055693 LOC105057266 LOC105043194 LOC105041605 LOC105059384 LOC105057038 LOC105049272 LOC105045402 LOC105060870 LOC105054039 LOC105049759 LOC105047737 LOC105051965 LOC105060069
LOC105032687 LOC105036709 LOC105042917 LOC105034622 LOC105055126 LOC105041421 LOC105034921 LOC105038047 LOC105053531 LOC105040674 LOC105040534 LOC105046878 LOC105054247 LOC105060380 LOC105058617 LOC105045775 LOC105052876 LOC105047464 LOC105055270 LOC105054618 LOC105033949 LOC105047697 LOC105055506 LOC105048743 LOC105042369
LOC105045592 LOC105056860 LOC105056563 LOC105057557 LOC105050850 LOC105054757 LOC105042825 LOC105055929 LOC105053938 LOC105043759 LOC105040431 LOC105051733 LOC105035918 LOC105047963 LOC105053909 LOC105050350 LOC105060183 LOC105048872 LOC105042039 LOC105035230 LOC105043893 LOC105035718 LOC105058038 LOC105049369 LOC105056838
LOC105053316 LOC105033973 LOC105034204 LOC105060655 LOC105041764 LOC105059537 LOC105052860 LOC105055832 LOC105033629 LOC105055224 LOC105043023 LOC105034849 LOC105050457 LOC105038958 LOC105051233 LOC105040118 LOC105057322 LOC105057203 LOC105040703 LOC105061177 LOC105050724 LOC105046449 LOC105044911 LOC105053018 LOC105040326
LOC105032899 LOC105035803 LOC105059953 LOC105038342 LOC105039737 LOC105042115 LOC105059322 LOC105038913 LOC105044795 LOC105033100 LOC105046074 LOC105052577 LOC105036733 LOC105042338 LOC105056303 LOC105038366 LOC105049197 LOC105041387 LOC105043661 LOC105047203 LOC105054220 LOC105038194 LOC105052420 LOC105057719 LOC105033297
LOC105051526 LOC105055790 LOC105052946 LOC105049591 LOC105041454 LOC105032418 LOC105036406 LOC105047822 LOC105053653 LOC105032999 LOC105056715 LOC105060958 LOC105054514 LOC105041968 LOC105059844 LOC105047535 LOC105040720 LOC105056910 LOC105041918 LOC105040535 LOC105056683 LOC105059789 LOC105048477 LOC105044659 LOC105060853
LOC105046432 LOC105055197 LOC105056089 LOC105060282 LOC105039707 LOC105042191 LOC105033440 LOC105039477 LOC105055533 LOC105043913 LOC105035850 LOC105039795 LOC105042530 LOC105057149 LOC105059668 LOC105035481 LOC105041104 LOC105042919 LOC105060004 LOC105040796 LOC105051913 LOC105058957 LOC105038025 LOC105059047 LOC105046628
LOC105050943 LOC105041183 LOC105039518 LOC105047968 LOC105035177 LOC105040951 LOC105034171 LOC105049407 LOC105048222 LOC105038614 LOC105044414 LOC105049044 LOC105036986 LOC105031953 LOC105035317 LOC105061131 TRNAT-AGU LOC105052561 LOC105058442 LOC105048336 LOC105039435 LOC105054445 LOC105034667 LOC105040624 LOC105035334
LOC105057407 LOC105041516 TRNAA-AGC LOC105049061 LOC105059602 LOC105038017 LOC105032748 LOC105053307 LOC105044193 LOC105053728 LOC105058634 LOC105039242 LOC105039620 LOC105049287 LOC105051903 LOC105047418 LOC105034916 LOC105050958 LOC105057352 LOC105048847 LOC105055215 LOC105050315 LOC105054896 LOC105034671 LOC105034806
LOC105040722 LOC105043875 LOC105042217 LOC105041042 LOC105048204 LOC105043121 LOC105051677 LOC105052007 LOC105033099 LOC105046246 LOC105033379 LOC105045924 LOC105042538 LOC105051896 LOC105043988 LOC105060359 TRNAT-UGU LOC105038550 LOC105032475 LOC105057692 LOC105049014 LOC105053035 LOC105057246 LOC105049521 LOC105034056
LOC105047276 LOC105049767 LOC105047136 LOC105047696 LOC105056165 LOC105055373 LOC105040311 LOC105044627 LOC105059038 LOC105044347 LOC105045056 LOC105051779 LOC105040418 LOC105050588 LOC105060033 LOC105045881 LOC105059277 LOC105055362 LOC105039623 LOC105053451 LOC105050805 LOC105041471 LOC105052643 LOC105061401 LOC105059631
LOC105033390 LOC105046708 LOC105059124 LOC105043151 LOC105041339 LOC105052888 LOC105041402 LOC105040288 LOC105056072 LOC105049731 LOC105050856 LOC105050947 LOC105032337 LOC105042870 LOC105059494 LOC105031930 LOC105056818 LOC105038001 LOC105047662 LOC105038517 LOC105041187 LOC105034245 LOC105058091 LOC105045148 LOC105057647
LOC105042748 LOC105032600 LOC105052153 LOC105058325 LOC105040149 LOC105035222 LOC105053057 LOC105032608 LOC105053365 LOC105036694 LOC105039808 LOC105045606 LOC105052991 LOC105048665 LOC105038429 LOC105059217 LOC105060595 LOC105040363 LOC105036172 LOC105058625 LOC105053462 LOC105046499 LOC105057615 LOC105061056 LOC105049836
LOC105053025 LOC105045075 LOC105032339 LOC105045301 LOC105054359 LOC105036567 LOC105051231 LOC105060394 LOC105033534 LOC105034458 LOC105053179 LOC105051126 LOC105032841 LOC105052145 LOC105049773 LOC105061338 LOC105048837 LOC105054464 LOC105045317 LOC105043274 LOC105061506 LOC105057858 LOC105060965 LOC105038372 LOC105052931
LOC105053151 LOC105056487 LOC105059417 LOC105035550 LOC105058710 LOC105054338 LOC105056403 LOC105045524 LOC105047543 LOC105032072 LOC105041617 LOC105048125 LOC105060204 LOC105042079 LOC105040949 LOC105040066 LOC105060144 LOC105060951 LOC105041730 LOC105035019 LOC105043644 LOC105056425 LOC105054070 LOC105036995 LOC105049329
LOC105056857 LOC105051305 LOC105050138 LOC105033311 LOC105059079 LOC105056422 LOC105052990 LOC105047269 LOC105041307 LOC105038339 LOC105036341 LOC105045502 LOC105051090 LOC105033680 LOC105032445 LOC105051481 LOC105049157 LOC105058168 LOC105057789 LOC105060209 LOC105035266 LOC105047955 LOC105038754 LOC105049228 LOC105056365
LOC105041268 LOC105042303 LOC105040485 LOC105059313 LOC105046690 LOC105058364 LOC105040716 LOC105054202 LOC105038384 LOC105056452 LOC105033027 LOC105050960 LOC105042279 LOC105049429 LOC105060573 LOC105050823 LOC105056718 LOC105041756 LOC105032084 LOC105042036 LOC105036600 LOC105035108 LOC105059931 LOC105048037 LOC105056790
LOC105055080 LOC105033861 LOC105046438 LOC105049887 LOC105052998 LOC105060887 LOC105054187 LOC105058990 LOC105046279 LOC105049435 LOC105047326 LOC105057396 LOC105037623 LOC105033411 LOC105039231 LOC105036934 LOC105053409 LOC105050440 LOC105058409 LOC105050252 LOC105043335 LOC105040119 LOC105032945 LOC105045984 LOC105060670
LOC105036096 LOC105059626 LOC105039783 LOC105053866 LOC105054752 LOC105056066 LOC105061246 LOC105038575 LOC105056769 LOC105039258 LOC105038672 LOC105035798 LOC105037206 LOC105038993 LOC105049918 LOC105061133 LOC105040114 LOC105032870 LOC105034760 LOC105032115 LOC105044844 LOC105045224 LOC105043616 LOC105044133 LOC105037490
LOC105049180 LOC105056753 LOC105036465 LOC105059247 LOC105032482 LOC105051260 LOC105033060 LOC105039767 LOC105042615 LOC105045252 LOC105059452 LOC105039680 LOC105043680 LOC105041240 LOC105050582 LOC105034156 TRNAS-UGA LOC105060687 LOC105033542 LOC105041276 LOC105054678 LOC105035699 LOC105055089 LOC105040189 LOC105053948
LOC105048503 LOC105036510 LOC105033637 LOC105046720 LOC105046904 LOC105037251 LOC105033188 LOC105049382 LOC105059659 LOC105042097 LOC105038123 LOC105059319 LOC105057607 LOC105055313 LOC105041033 LOC105060634 LOC105058084 LOC105045558 LOC105048139 LOC105048116 LOC105042336 LOC105053719 LOC105046793 LOC105050914 LOC105061404
LOC105047591 LOC105039655 LOC105059688 LOC105034618 LOC105040552 LOC105050395 LOC105054372 LOC105033259 LOC105040550 LOC105050591 LOC105038733 LOC105036273 LOC105044371 LOC105043748 LOC105032338 LOC105036278 LOC105041078 LOC105045859 LOC105051413 LOC105059341 LOC105037318 LOC105033001 LOC105061126 LOC105049134 LOC105034937
LOC105057179 LOC105032167 LOC105045151 LOC105050558 LOC105058154 LOC105047522 LOC105041576 LOC105058756 LOC105032567 LOC105048927 LOC105036503 LOC105039214 LOC105061119 LOC105049015 LOC105053336 LOC105057650 LOC105054543 LOC105042423 LOC105039907 LOC105051670 LOC105040883 LOC105054985 LOC105056171 LOC105039086 LOC105037885
LOC105043251 LOC105058649 LOC105054509 LOC105053264 LOC105038067 LOC105040334 LOC105060578 LOC105038155 LOC105045869 LOC105054007 LOC105034627 LOC105046903 LOC105059335 LOC105044399 LOC105032388 LOC105056722 LOC105039842 LOC105057878 LOC105041660 LOC105036047 LOC105036312 LOC105055875 LOC105055888 LOC105053870 LOC105052437
LOC105047453 LOC105061256 LOC105034320 LOC105058828 LOC105046176 LOC105039092 LOC105057358 LOC105031976 LOC105055811 LOC105043108 LOC105052322 LOC105035797 LOC105052542 LOC105049151 LOC105060829 LOC105055883 LOC105050839 LOC105040523 LOC105042402 LOC105059060 LOC105054570 LOC105037986 LOC105041109 LOC105037424 LOC105049380
LOC105044715 LOC105039702 LOC105058148 LOC105040029 LOC105032895 LOC105059729 LOC105039771 LOC105038348 LOC105047072 LOC105059166 LOC105060917 LOC105060333 LOC105054472 LOC105060797 LOC105034934 LOC105058921 LOC105041425 LOC105034325 LOC105041051 LOC105042359 LOC105031943 LOC105053357 LOC105049476 LOC105041128 LOC105056518
TRNAP-CGG LOC105042681 LOC105033521 LOC105036106 LOC105048241 LOC105053388 LOC105050400 LOC105061282 LOC105052475 LOC105048701 LOC105039735 LOC105058983 LOC105049646 LOC105056571 LOC105053802 LOC105047992 LOC105049081 LOC105039455 LOC105042121 LOC105045681 LOC105046666 LOC105056004 LOC105043708 LOC105033244 LOC105056312
LOC105052109 LOC105043592 LOC105055158 LOC105039373 LOC105048490 LOC105059577 LOC105036506 LOC105058079 LOC105046556 LOC105041214 LOC105043603 LOC105034164 LOC105039075 LOC105054928 LOC105040455 LOC105032549 LOC105032809 LOC105033062 LOC105034790 LOC105052733 LOC105035323 LOC105044902 LOC105038199 LOC105060270 LOC105044363
LOC105043465 LOC105037404 LOC105054619 LOC105056001 LOC105054806 LOC105056443 LOC105039662 LOC105057813 LOC105035543 LOC105050516 LOC105039171 LOC105036198 LOC105060372 LOC105039801 LOC105047438 LOC105034116 LOC105036143 LOC105046913 LOC105053193 LOC105057656 LOC105034907 LOC105048081 LOC105034631 LOC105042465 LOC105042759
LOC105046439 LOC105059005 LOC105053579 LOC105060873 LOC105046157 LOC105041435 LOC105053498 LOC105044873 LOC105051849 LOC105039182 LOC105046371 LOC105038230 LOC105035794 LOC105059012 LOC105042568 LOC105033615 LOC105043811 LOC105045673 LOC105041855 LOC105046452 LOC105040736 LOC105051838 LOC105045085 LOC105044426 LOC105042025
LOC105053968 LOC105046533 LOC105043582 LOC105046645 LOC105052544 LOC105053842 LOC105053581 LOC105056675 LOC105036299 LOC105048533 LOC105036298 LOC105047334 LOC105054566 LOC105051074 LOC105046517 LOC105032487 LOC105053269 LOC105056053 LOC105047088 LOC105043319 LOC105060130 LOC105049105 LOC105049203 LOC105060217 LOC105053841
LOC105049623 LOC105054660 LOC105033452 LOC105056155 LOC105038617 LOC105043985 LOC105048626 LOC105054584 LOC105050192 LOC105041992 LOC105050226 LOC105042822 LOC105054900 LOC105039970 LOC105039375 LOC105035070 LOC105057267 LOC105048983 LOC105042221 LOC105056081 LOC105032175 LOC105055648 LOC105056779 LOC105037914 LOC105050021
LOC105046558 LOC105045879 LOC105043451 LOC105039553 LOC105050274 LOC105043754 LOC105050755 LOC105050880 LOC105056474 LOC105055142 LOC105042316 LOC105038309 LOC105049153 LOC105049039 LOC105037980 LOC105047208 LOC105050485 LOC105057653 LOC105040799 LOC105053697 LOC105060052 LOC105037220 LOC105057366 LOC105037850 LOC105060311
LOC105057879 LOC105049401 LOC105051595 LOC105041243 LOC105059254 LOC105038092 LOC105056604 LOC105039072 LOC105044373 LOC105032725 LOC105040008 LOC105034708 LOC105040170 LOC105055053 LOC105059472 LOC105055188 LOC105035582 LOC105060077 LOC105053836 LOC105035228 LOC105045239 LOC105039020 LOC105057224 LOC105051130 LOC105036408
LOC105034362 LOC105047062 LOC105038316 LOC105043472 LOC105057509 LOC105042147 LOC105042778 LOC105040346 LOC105056126 LOC105035025 LOC105045093 LOC105032585 LOC105043342 LOC105053452 LOC105039267 LOC105036042 LOC105057941 LOC105033560 LOC105042597 LOC105033358 LOC105045168 LOC105058275 LOC105038649 LOC105050311 LOC105050452
LOC105060691 LOC105037075 LOC105046539 LOC105051746 LOC105050029 LOC105041551 LOC105055777 LOC105058581 LOC105053428 LOC105054299 LOC105046210 LOC105043650 LOC105055779 LOC105054477 LOC105054309 LOC105047760 LOC105052210 LOC105041224 LOC105039476 LOC105057164 LOC105060211 LOC105033721 LOC105047134 LOC105043617 LOC105049932
LOC105046102 LOC105046995 LOC105037371 LOC105050625 LOC105044154 LOC105044132 LOC105039659 LOC105040646 LOC105055450 LOC105054474 LOC105039625 LOC105052144 LOC105047944 LOC105038972 LOC105051473 LOC105036802 LOC105036413 LOC105050202 LOC105033276 LOC105033405 LOC105054944 LOC105056221 LOC105034676 LOC105045538 LOC105061417
LOC105055064 LOC105050987 LOC105048527 LOC105048597 LOC105047757 LOC105050398 LOC105054104 LOC105059122 LOC105032569 LOC105032985 LOC105061224 LOC105056958 LOC105046166 LOC105040939 LOC105037151 LOC105040762 LOC105049743 LOC105033298 LOC105038654 LOC105043812 LOC105051637 LOC105049766 LOC105042809 LOC105050820 LOC105053333
LOC105038905 TRNAM-CAU LOC105052099 LOC105055061 LOC105047356 LOC105054084 LOC105036892 LOC105049450 LOC105056076 LOC105033189 LOC105050636 LOC105061024 LOC105051188 LOC105049859 LOC105052301 LOC105055181 LOC105058566 LOC105042657 LOC105047013 LOC105051317 LOC105051673 LOC105049384 LOC105033242 LOC105048412 LOC105045461
LOC105043096 LOC105060534 LOC105048270 LOC105033514 LOC105053614 LOC105061192 LOC105034782 LOC105049606 LOC105057849 LOC105052508 LOC105034097 LOC105038188 LOC105039637 LOC105039645 LOC105049050 LOC105051479 LOC105048420 LOC105047445 LOC105035061 LOC105051143 LOC105033575 LOC105037194 LOC105056792 LOC105055143 LOC105058704
LOC105051497 LOC105060689 LOC105042540 LOC105046740 LOC105040230 LOC105051012 LOC105044874 LOC105038386 LOC105044024 LOC105033968 LOC105047120 LOC105060232 LOC105032834 LOC105033125 LOC105039521 LOC105037777 LOC105041127 LOC105055093 LOC105057098 LOC105040880 LOC105040713 LOC105035716 LOC105048751 LOC105034827 LOC105034523
LOC105049904 LOC105054061 LOC105057524 LOC105051191 LOC105032980 LOC105048211 LOC105049913 LOC105040920 LOC105048864 LOC105036501 LOC105050409 LOC105034918 LOC105042216 LOC105060633 LOC105033271 LOC105035096 LOC105047867 LOC105042649 LOC105050781 LOC105053218 LOC105033954 LOC105052363 LOC105038986 LOC105032996 LOC105034434
LOC105034947 LOC105036800 LOC105055056 LOC105052978 LOC105059488 LOC105059657 LOC105046885 LOC105042416 LOC105037296 LOC105035340 LOC105051690 LOC105046675 LOC105054344 LOC105032283 LOC105041714 LOC105032786 LOC105038520 LOC105047364 LOC105038175 LOC105054495 LOC105050219 LOC105059385 LOC105058403 LOC105052120 LOC105041956
LOC105044155 LOC105034759 LOC105034278 LOC105050949 LOC105058041 LOC105037298 LOC105034261 LOC105047650 LOC105058400 LOC105045277 LOC105042857 LOC105031982 LOC105035659 LOC105036470 LOC105034793 LOC105036101 LOC105041203 LOC105059667 LOC105039515 LOC105045708 LOC105059718 LOC105061278 LOC105040727 LOC105041055 LOC105055268
LOC105032220 LOC105054350 LOC105061520 LOC105049838 LOC105033051 LOC105033420 LOC105047061 LOC105048935 LOC105054462 LOC105035977 LOC105050483 LOC105034939 LOC105061355 LOC105039995 LOC105044304 LOC105034457 LOC105060231 LOC105038101 LOC105036459 LOC105054325 LOC105057131 LOC105051787 LOC105047436 LOC105039280 LOC105049409
LOC105059262 LOC105054817 LOC105039752 LOC105052204 LOC105056061 LOC105045932 LOC105048058 LOC105044209 LOC105034680 LOC105056583 LOC105057319 LOC105034136 LOC105033284 trnL-UAA LOC105038912 LOC105035970 LOC105059955 LOC105060438 LOC105045452 LOC105056277 LOC105050474 LOC105046237 LOC105055502 LOC105035055 LOC105058258
LOC105054929 LOC105053387 LOC105058418 LOC105035777 LOC105045912 LOC105041983 LOC105038081 LOC105041590 LOC105032112 LOC105032411 LOC105038258 LOC105061313 LOC105033744 LOC105039402 LOC105044499 LOC105040605 LOC105046378 LOC105040887 LOC105043394 LOC105043466 LOC105040906 LOC105039115 LOC105042230 LOC105035346 LOC105043377
LOC105052639 LOC105050809 LOC105037305 LOC105056616 LOC105041910 LOC105041698 LOC105046722 LOC105037730 LOC105055897 LOC105049362 LOC105043835 LOC105056612 LOC105036799 LOC105053098 LOC105033515 LOC105061038 LOC105041163 LOC105055255 LOC105036362 LOC105034506 LOC105054142 LOC105054649 LOC105045108 LOC105036875 LOC105038680
LOC105060645 LOC105052632 LOC105053174 LOC105044723 LOC105049261 LOC105035018 LOC105041413 LOC105056349 LOC105049873 LOC105045294 LOC105058940 LOC105050394 LOC105056598 LOC105061486 LOC105032126 LOC105054824 LOC105037592 LOC105033173 LOC105055646 LOC105046181 LOC105039726 LOC105045498 LOC105039999 LOC105051109 LOC105032522
LOC105040458 LOC105040095 LOC105060524 LOC105054013 LOC105053774 LOC105042109 LOC105059918 LOC105042012 LOC105052047 LOC105044159 LOC105034963 LOC105035586 LOC105048328 LOC105044824 LOC105045166 LOC105061237 LOC105037582 LOC105046709 LOC105051978 LOC105046865 LOC105050750 LOC105047784 LOC105042859 LOC105060930 LOC105045564
LOC105061267 LOC105041112 LOC105049867 LOC105048403 LOC105041808 LOC105034570 LOC105044344 LOC105038942 LOC105060550 LOC105049080 LOC105040651 LOC105054341 LOC105039286 LOC105042942 LOC105055479 LOC105036119 rpl23 LOC105035082 LOC105056157 LOC105048056 LOC105032929 LOC105042233 LOC105052878 LOC105060768 LOC105046112
LOC105038035 LOC105060192 LOC105058951 LOC105045358 LOC105034039 LOC105051235 LOC105053449 LOC105041683 LOC105048717 LOC105057587 LOC105052616 LOC105058328 LOC105058165 LOC105054589 LOC105043570 LOC105034998 LOC105044529 LOC105046254 LOC105051940 LOC105060177 LOC105033168 LOC105055124 LOC105046554 LOC105052883 LOC105056469
LOC105049300 LOC105058829 LOC105048984 LOC105053515 LOC105040628 LOC105060437 LOC105056640 LOC105056068 LOC105034798 LOC105055939 LOC105035360 LOC105048415 LOC105038747 LOC105052665 LOC105040089 LOC105038963 LOC105037178 LOC105056177 LOC105058291 LOC105048031 LOC105049663 LOC105032397 LOC105056439 LOC105050225 LOC105047983
LOC105047558 LOC105060737 LOC105059549 LOC105039321 LOC105037035 LOC105044581 LOC105033114 LOC105043709 LOC105054046 LOC105046479 LOC105056352 LOC105038866 LOC105032706 LOC105042714 LOC105042643 LOC105046785 LOC105033917 LOC105047663 LOC105047368 LOC105058490 LOC105049770 LOC105039041 LOC105046966 LOC105042927 LOC105059575
LOC105047508 LOC105046956 LOC105040705 LOC105039057 LOC105059257 LOC105052391 LOC105051962 LOC105060302 LOC105048904 LOC105039255 LOC105033277 LOC105037645 LOC105035272 LOC105049564 LOC105052101 LOC105034974 LOC105034967 LOC105054389 LOC105032003 LOC105050264 LOC105040986 LOC105039279 LOC105038691 LOC105040708 LOC105042200
LOC105039193 LOC105044463 LOC105033361 LOC105032769 LOC105061016 LOC105040691 LOC105038574 LOC105042813 LOC105054410 LOC105049755 LOC105033042 LOC105050900 LOC105055605 LOC105058958 LOC105054201 LOC105040341 LOC105057238 LOC105053334 LOC105033430 LOC105041182 LOC105059120 LOC105042610 LOC105042763 LOC105046518 LOC105042356
LOC105046806 LOC105056034 LOC105035946 TRNAS-GCU LOC105050855 LOC105049424 LOC105056854 LOC105053796 LOC105055778 LOC105058135 LOC105041239 LOC105060020 LOC105051925 LOC105055805 LOC105061398 LOC105052729 LOC105049005 LOC105039352 LOC105058025 LOC105054300 LOC105052262 LOC105034318 LOC105052821 LOC105034099 LOC105043173
LOC105050691 LOC105040559 rps3 LOC105057417 LOC105048168 LOC105036650 LOC105057094 LOC105039507 LOC105041929 LOC105040107 LOC105048757 LOC105048903 LOC105032850 LOC105032646 LOC105061290 LOC105052436 LOC105054258 LOC105052315 LOC105048635 LOC105054079 LOC105044157 LOC105057446 LOC105045253 LOC105043604 LOC105049765
LOC105043980 LOC105058231 LOC105055227 LOC105048556 LOC105058948 LOC105060356 LOC105056106 LOC105046402 LOC105038884 TRNAR-UCU LOC105047588 LOC105045009 LOC105052587 LOC105053937 LOC105049557 LOC105032690 LOC105037947 LOC105057603 LOC105056470 LOC105032137 LOC105053014 LOC105046218 LOC105038927 infA LOC105032198
LOC105051414 LOC105059145 LOC105038407 LOC105057725 LOC105059606 LOC105060766 LOC105034831 LOC105032772 LOC105055649 LOC105055352 LOC105057280 LOC105035378 LOC105055366 LOC105048136 LOC105055293 LOC105031950 LOC105060946 LOC105035268 LOC105047196 LOC105055128 LOC105056953 LOC105039837 LOC105047910 LOC105057397 LOC105046433
LOC105046170 LOC105051891 LOC105058462 LOC105059999 LOC105051066 LOC105031967 LOC105048598 LOC105039420 LOC105032208 LOC105048096 LOC105051944 LOC105051311 LOC105053041 LOC105045007 LOC105055572 LOC105053438 LOC105045467 LOC105054027 LOC105052337 LOC105036679 LOC105046025 LOC105058251 LOC105053032 LOC105061468 LOC105058057
LOC105058213 LOC105035179 LOC105061405 LOC105031941 LOC105057623 LOC105060697 LOC105044134 LOC105058366 LOC105041364 LOC105053635 LOC105057906 LOC105032011 LOC105041120 LOC105041129 LOC105055614 LOC105040415 LOC105055117 LOC105042862 LOC105032267 LOC105049536 LOC105055320 LOC105047908 LOC105046972 LOC105040130 LOC105060839
LOC105047796 LOC105042873 LOC105055768 LOC105047398 LOC105060895 LOC105049837 LOC105040997 LOC105035374 LOC105034108 LOC105034036 LOC105060520 LOC105048882 LOC105049850 LOC105038121 LOC105051794 LOC105048705 LOC105042017 LOC105035840 LOC105054188 LOC105057516 LOC105051542 LOC105054938 LOC105049882 LOC105044310 LOC105034575
LOC105052976 LOC105053346 LOC105045345 LOC105053182 LOC105054207 LOC105056412 LOC105058582 LOC105041218 LOC105042619 LOC105057406 LOC105055306 LOC105033056 LOC105055074 LOC105054608 LOC105058673 LOC105054778 LOC105048711 LOC105034584 LOC105042560 LOC105032457 LOC105033486 LOC105059030 LOC105038514 LOC105038689 LOC105034147
LOC105036317 LOC105043871 LOC105040197 LOC105050748 LOC105048322 LOC105041859 LOC105051313 LOC105035381 LOC105032057 LOC105034929 LOC105056994 LOC105053630 LOC105053260 LOC105038881 LOC105051406 LOC105049714 LOC105049007 LOC105051091 LOC105054075 LOC105053736 LOC105048425 LOC105042962 LOC105053495 LOC105047996 LOC105043446
LOC105050861 LOC105048076 LOC105046447 LOC105046322 LOC105035605 LOC105043926 LOC105047720 LOC105045902 LOC105059261 TRNAA-UGC LOC105050482 LOC105033395 LOC105050287 LOC105032734 LOC105042113 LOC105044831 LOC105038812 LOC105050575 LOC105056902 LOC105051867 LOC105048062 LOC105040627 LOC105034440 LOC105053735 LOC105051527
LOC105042469 LOC105051146 LOC105048894 LOC105035319 LOC105050381 LOC105039378 LOC105055030 LOC105045362 LOC105043095 LOC105049572 LOC105036359 LOC105037440 LOC105043385 LOC105060827 LOC105051089 LOC105041656 LOC105038068 LOC105056019 LOC105048149 LOC105054704 LOC105058320 LOC105053261 LOC105033555 LOC105058882 LOC105047544
LOC105049614 LOC105034569 LOC105039851 LOC105058106 LOC105055420 LOC105046548 LOC105034593 LOC105049236 LOC105038858 LOC105050364 LOC105034701 LOC105044750 LOC105046070 LOC105042785 LOC105057088 LOC105060127 LOC105057035 LOC105056664 LOC105035225 LOC105056520 LOC105049084 LOC105040307 LOC105038099 LOC105044682 LOC105042987
LOC105039688 LOC105037930 LOC105056477 LOC105041116 LOC105033988 LOC105052625 LOC105059956 LOC105044662 LOC105052628 LOC105039167 LOC105051710 LOC105038138 LOC105045867 LOC105033779 LOC105042800 LOC105042688 LOC105051429 LOC105041110 LOC105048859 LOC105052064 LOC105051680 LOC105060514 LOC105044744 LOC105053313 LOC105050377
LOC105036851 LOC105054233 LOC105040502 LOC105057876 LOC105050186 LOC105058610 LOC105033241 LOC105034153 LOC105034145 LOC105051111 LOC105039985 LOC105059221 LOC105046814 LOC105049373 LOC105041394 LOC105050443 LOC105054777 LOC105036508 LOC105053283 LOC105033898 LOC105058782 LOC105052276 LOC105032446 LOC105061416 LOC105045464
LOC105057674 LOC105053693 LOC105055695 LOC105038377 LOC105056559 LOC105049812 LOC105037171 LOC105047689 LOC105053898 LOC105052646 LOC105032135 LOC105042146 LOC105042844 LOC105060050 LOC105060823 LOC105057138 LOC105044584 LOC105051294 LOC105045762 LOC105057341 LOC105059664 LOC105033121 LOC105055095 LOC105040664 LOC105033800
LOC105032252 LOC105039821 LOC105036209 LOC105035966 LOC105045792 LOC105048113 LOC105040599 LOC105032306 LOC105043234 LOC105037737 LOC105046837 LOC105049377 LOC105050397 LOC105041628 LOC105032544 LOC105047333 LOC105047104 LOC105051254 LOC105050833 LOC105032222 LOC105045046 LOC105043516 LOC105042669 LOC105039615 LOC105036277
LOC105060328 LOC105040009 LOC105043910 LOC105041254 LOC105038411 LOC105038291 LOC105059986 LOC105046158 LOC105033773 LOC105055816 LOC105059757 LOC105052980 LOC105057073 LOC105059851 LOC105051366 LOC105055317 LOC105038906 LOC105048941 LOC105048789 LOC105039275 LOC105033443 LOC105046509 LOC105045196 LOC105046510 LOC105043495
